# Glyoxylate and dicarboxylate metabolism - Kaustia mangrovi
KEGG pathway kmn00630
Organism: Kaustia mangrovi (Prokaryotes > Bacteria > Alphaproteobacteria > Kaustia)
Genes are placed on KEGG's reference pathway by orthology. The organism may not use every step.
Class: Metabolism > Carbohydrate metabolism

[Propanoyl-CoA metabolism, propanoyl-CoA => succinyl-CoA (module M00741, complete in this genome)]
Step 1: Propanoyl-CoA => (S)-Methylmalonyl-CoA. ATP + Propanoyl-CoA + HCO3- <=> ADP + Orthophosphate + (S)-Methylmalonyl-CoA (R01859, EC 6.4.1.3). Catalysed by propionyl-CoA carboxylase alpha subunit: HW532_00635; propionyl-CoA carboxylase beta subunit: HW532_00610.
Step 2: (S)-Methylmalonyl-CoA => (R)-Methylmalonyl-CoA. (R)-Methylmalonyl-CoA <=> (S)-Methylmalonyl-CoA (R02765, EC 5.1.99.1). Catalysed by methylmalonyl-CoA/ethylmalonyl-CoA epimerase: mce (HW532_03075).
Step 3: (R)-Methylmalonyl-CoA <=> Succinyl-CoA (R00833, EC 5.4.99.2). Catalysed by methylmalonyl-CoA mutase: HW532_04475, scpA (HW532_04480).

[Ethylmalonyl pathway (module M00373, partly present)]
Step 1: Acetyl-CoA => Acetoacetyl-CoA. 2 Acetyl-CoA <=> CoA + Acetoacetyl-CoA (R00238, EC 2.3.1.9). Catalysed by acetyl-CoA C-acetyltransferase: HW532_01085, HW532_01955, HW532_05955, HW532_06520, HW532_08105, HW532_10590.
Step 2: Acetoacetyl-CoA => (R)-3-Hydroxybutanoyl-CoA. (R)-3-Hydroxybutanoyl-CoA + NADP+ <=> Acetoacetyl-CoA + NADPH + H+ (R01977, EC 1.1.1.36). Catalysed by acetoacetyl-CoA reductase: phbB (HW532_05960).
Step 3: (R)-3-Hydroxybutanoyl-CoA => Crotonoyl-CoA. (R)-3-Hydroxybutanoyl-CoA <=> Crotonoyl-CoA + H2O (R03027, EC 4.2.1.55). Catalysed by 3-hydroxybutyryl-CoA dehydratase: HW532_05195.
Step 4: Crotonoyl-CoA => (2S)-Ethylmalonyl-CoA. Reaction R09291. No gene is listed for this step.
Step 5: (2S)-Ethylmalonyl-CoA <=> (2R)-Ethylmalonyl-CoA (R09979, EC 5.1.99.1). Catalysed by methylmalonyl-CoA/ethylmalonyl-CoA epimerase: mce.
Step 6: (2R)-Ethylmalonyl-CoA <=> (2S)-Methylsuccinyl-CoA (R09292, EC 5.4.99.63). Catalysed by ethylmalonyl-CoA mutase: HW532_10490.
Step 7: (2S)-Methylsuccinyl-CoA => 2-Methylfumaryl-CoA. (2S)-Methylsuccinyl-CoA + Electron-transferring flavoprotein <=> 2-Methylfumaryl-CoA + Reduced electron-transferring flavoprotein (R09293, EC 1.3.8.12). Catalysed by (2S)-methylsuccinyl-CoA dehydrogenase: HW532_17100.
Step 8: 2-Methylfumaryl-CoA => L-erythro-3-Methylmalyl-CoA. L-erythro-3-Methylmalyl-CoA <=> 2-Methylfumaryl-CoA + H2O (R05076, EC 4.2.1.148). Catalysed by 2-methylfumaryl-CoA hydratase: HW532_11385.
Step 9: L-erythro-3-Methylmalyl-CoA => Propanoyl-CoA + Glyoxylate. Propanoyl-CoA + Glyoxylate <=> L-erythro-3-Methylmalyl-CoA (R00934, EC 4.1.3.24). Catalysed by malyl-CoA/(S)-citramalyl-CoA lyase: HW532_00815.
Step 10: Glyoxylate <=> L-Malyl-CoA. L-Malyl-CoA <=> Acetyl-CoA + Glyoxylate (R00473, EC 4.1.3.24). Catalysed by malyl-CoA/(S)-citramalyl-CoA lyase: HW532_00815.
Step 11: L-Malyl-CoA => (S)-Malate. Reaction R10612. No gene is listed for this step.
Step 12: From the product of step 9: Propanoyl-CoA => (S)-Methylmalonyl-CoA. Reaction R01859 (HW532_00635, HW532_00610), as in step 1 of module M00741.
Step 13: (S)-Methylmalonyl-CoA => (R)-Methylmalonyl-CoA. Reaction R02765 (mce), as in step 2 of module M00741.
Step 14: (R)-Methylmalonyl-CoA => Succinyl-CoA. Reaction R00833 (HW532_04475, scpA), as in step 3 of module M00741.

[Methylaspartate cycle (module M00740, partly present)]
Step 1: Oxaloacetate + Acetyl-CoA <=> Citrate. Citrate + CoA <=> Acetyl-CoA + H2O + Oxaloacetate (R00351, EC 2.3.3.1). Catalysed by citrate synthase: gltA (HW532_01260), HW532_03875, HW532_03880, HW532_09160.
Step 2: Citrate <=> cis-Aconitate. Citrate <=> cis-Aconitate + H2O (R01325, EC 4.2.1.3). Catalysed by aconitate hydratase A / 2-methylisocitrate dehydratase: acnA (HW532_06165).
Step 3: cis-Aconitate <=> Isocitrate. Isocitrate <=> cis-Aconitate + H2O (R01900, EC 4.2.1.3). Catalysed by aconitate hydratase A / 2-methylisocitrate dehydratase: acnA.
Step 4: Isocitrate => Oxalosuccinate. Isocitrate + NADP+ <=> Oxalosuccinate + NADPH + H+ (R01899, EC 1.1.1.42). Catalysed by isocitrate dehydrogenase: HW532_21830.
Step 5: Oxalosuccinate => 2-Oxoglutarate. Oxalosuccinate <=> 2-Oxoglutarate + CO2 (R00268, EC 1.1.1.42). Catalysed by isocitrate dehydrogenase: HW532_21830.
Step 6: 2-Oxoglutarate => L-Glutamate. L-Glutamate + NADP+ + H2O <=> 2-Oxoglutarate + Ammonia + NADPH + H+ (R00248, EC 1.4.1.3). Catalysed by glutamate dehydrogenase (NAD(P)+): HW532_09300.
Step 7: L-Glutamate => L-threo-3-Methylaspartate. Reaction R00262. No gene is listed for this step.
Step 8: L-threo-3-Methylaspartate => Mesaconate. Reaction R03696. No gene is listed for this step.
Step 9: Mesaconate => 2-Methylfumaryl-CoA. Reaction R10904. No gene is listed for this step.
Step 10: 2-Methylfumaryl-CoA => L-erythro-3-Methylmalyl-CoA. Reaction R05076 (HW532_11385), as in step 8 of module M00373.
Step 11: L-erythro-3-Methylmalyl-CoA => Glyoxylate. Reaction R00934 (HW532_00815), as in step 9 of module M00373.
Step 12: Glyoxylate + Acetyl-CoA <=> L-Malyl-CoA. Reaction R00473 (HW532_00815), as in step 10 of module M00373.
Step 13: L-Malyl-CoA => (S)-Malate. Reaction R10612. No gene is listed for this step.
Step 14: (S)-Malate <=> Oxaloacetate. (S)-Malate + NAD+ <=> Oxaloacetate + NADH + H+ (R00342, EC 1.1.1.37). Catalysed by malate dehydrogenase: mdh (HW532_07720).

[Further reactions]
  2-Phosphoglycolate => Glycolate. 2-Phosphoglycolate + H2O <=> Glycolate + Orthophosphate (R01334, EC 3.1.3.18). Catalysed by phosphoglycolate phosphatase: HW532_00150, HW532_00600, gph (HW532_20345).
  Glycolate + Oxygen <=> Glyoxylate + Hydrogen peroxide (R00475, EC 1.1.3.15). Catalysed by glycolate dehydrogenase FAD-linked subunit: HW532_01930; glycolate dehydrogenase FAD-binding subunit: glcE (HW532_01925); glycolate dehydrogenase iron-sulfur subunit: glcF (HW532_01915).
  Glyoxylate + L-Glutamate => 2-Oxoglutarate + Glycine. Glycine + 2-Oxoglutarate <=> Glyoxylate + L-Glutamate (R00372, EC 2.6.1.44). Catalysed by alanine-glyoxylate transaminase / serine-glyoxylate transaminase / serine-pyruvate transaminase: HW532_11035, HW532_13575.
  Glyoxylate => Glycine. L-Alanine + Glyoxylate <=> Pyruvate + Glycine (R00369, EC 2.6.1.44). Catalysed by alanine-glyoxylate transaminase / serine-glyoxylate transaminase / serine-pyruvate transaminase: HW532_11035, HW532_13575.
  Glycine => L-Serine. 5,10-Methylenetetrahydrofolate + Glycine + H2O <=> Tetrahydrofolate + L-Serine (R00945, EC 2.1.2.1). Catalysed by glycine hydroxymethyltransferase: HW532_20730.
  L-Serine + Glyoxylate <=> Hydroxypyruvate + Glycine (R00588, EC 2.6.1.45). Catalysed by alanine-glyoxylate transaminase / serine-glyoxylate transaminase / serine-pyruvate transaminase: HW532_11035, HW532_13575.
  Hydroxypyruvate => D-Glycerate. D-Glycerate + NAD+ <=> Hydroxypyruvate + NADH + H+ (R01388, EC 1.1.1.26, 1.1.1.81). Catalysed by glyoxylate reductase: HW532_12540; glyoxylate/hydroxypyruvate reductase: HW532_14870, HW532_16135, HW532_16470.
  Hydroxypyruvate => D-Glycerate. D-Glycerate + NADP+ <=> Hydroxypyruvate + NADPH + H+ (R01392, EC 1.1.1.79, 1.1.1.81). Catalysed by glyoxylate/hydroxypyruvate reductase: HW532_14870, HW532_16135, HW532_16470.
  Glycine => Ammonia. Glycine + Tetrahydrofolate + NAD+ <=> 5,10-Methylenetetrahydrofolate + Ammonia + CO2 + NADH + H+ (R01221, EC 1.4.1.27). Catalysed by glycine cleavage system P protein (glycine dehydrogenase) subunit 1: gcvPA (HW532_05035); glycine cleavage system P protein (glycine dehydrogenase) subunit 2: gcvPB (HW532_05030); dihydrolipoyl dehydrogenase: lpdA (HW532_01885), HW532_07695; glycine cleavage system T protein (aminomethyltransferase): gcvT (HW532_05045); glycine cleavage system H protein: gcvH (HW532_05040).
  (S)-Malate <=> Glyoxylate. (S)-Malate + CoA <=> Acetyl-CoA + H2O + Glyoxylate (R00472, EC 2.3.3.9). Catalysed by malate synthase: aceB (HW532_01910).
  Glycine + Glyoxylate => D-erythro-3-Hydroxyaspartate. D-erythro-3-Hydroxyaspartate <=> Glycine + Glyoxylate (R09718, EC 4.1.3.41). Catalysed by 3-hydroxy-D-aspartate aldolase: HW532_14250.
  Formate <=> CO2. Formate + NAD+ <=> H+ + CO2 + NADH (R00519, EC 1.17.1.9). Catalysed by formate dehydrogenase major subunit: fdhF (HW532_11235), HW532_19965; formate dehydrogenase iron-sulfur subunit: HW532_16180, HW532_19970; formate dehydrogenase subunit delta: HW532_16165; formate dehydrogenase subunit gamma: HW532_16185, HW532_19980; formate dehydrogenase beta subunit: HW532_11330.
  Glycolate <=> Glyoxylate. Glycolate + NADP+ <=> Glyoxylate + NADPH + H+ (R00465, EC 1.1.1.79). Catalysed by glyoxylate/hydroxypyruvate reductase: HW532_14870, HW532_16135, HW532_16470.
  Glycolate => Glyoxylate. Glycolate + Acceptor <=> Glyoxylate + Reduced acceptor (R00476, EC 1.1.99.14). Catalysed by glycolate dehydrogenase FAD-linked subunit: HW532_01930; glycolate dehydrogenase FAD-binding subunit: glcE; glycolate dehydrogenase iron-sulfur subunit: glcF.
  Glycolate <=> Glyoxylate. Glycolate + NAD+ <=> Glyoxylate + NADH + H+ (R00717, EC 1.1.1.26). Catalysed by glyoxylate reductase: HW532_12540.
  L-Glutamate => L-Glutamine. ATP + L-Glutamate + Ammonia <=> ADP + Orthophosphate + L-Glutamine (R00253, EC 6.3.1.2). Catalysed by glutamine synthetase: HW532_06480, HW532_06960, HW532_07385, HW532_07390, HW532_09555, HW532_18250, glnA (HW532_20035).
  L-Glutamine + 2-Oxoglutarate => L-Glutamate. 2 L-Glutamate + 2 Oxidized ferredoxin <=> L-Glutamine + 2-Oxoglutarate + 2 Reduced ferredoxin + 2 H+ (R00021, EC 1.4.7.1). Catalysed by glutamate synthase (ferredoxin): gltB (HW532_05465).
  D-Glycerate => 2-Phospho-D-glycerate. D-Glycerate + ATP <=> 2-Phospho-D-glycerate + ADP (R08572, EC 2.7.1.165). Catalysed by glycerate 2-kinase: HW532_15180.
  Acetate => Acetyl-CoA. ATP + Acetate + CoA <=> AMP + Diphosphate + Acetyl-CoA (R00235, EC 6.2.1.1). Catalysed by acetyl-CoA synthetase: acs (HW532_11340).
  (R,R)-Tartaric acid <=> Oxaloacetate. (R,R)-Tartaric acid <=> Oxaloacetate + H2O (R00339, EC 4.2.1.32). Catalysed by L(+)-tartrate dehydratase alpha subunit: HW532_09615; L(+)-tartrate dehydratase beta subunit: HW532_09620.
  N-Formylderivatives => Formate. 10-Formyltetrahydrofolate + H2O <=> Formate + Tetrahydrofolate (R00944, EC 3.5.1.10). Catalysed by formyltetrahydrofolate deformylase: purU (HW532_09125).
  meso-Tartaric acid <=> 2-Hydroxy-3-oxosuccinate. meso-Tartaric acid + NAD+ <=> 2-Hydroxy-3-oxosuccinate + NADH + H+ (R02545, EC 1.1.1.93). Catalysed by tartrate dehydrogenase/decarboxylase / D-malate dehydrogenase: HW532_04080.
  (R,R)-Tartaric acid <=> 2-Hydroxy-3-oxosuccinate. (R,R)-Tartaric acid + NAD+ <=> 2-Hydroxy-3-oxosuccinate + NADH + H+ (R06180, EC 1.1.1.93). Catalysed by tartrate dehydrogenase/decarboxylase / D-malate dehydrogenase: HW532_04080.

[Modules complete in this genome]
  Propanoyl-CoA metabolism, propanoyl-CoA => succinyl-CoA (M00741)
  Glycine cleavage system (M00621)
